Reactions with no subsystem in Lachnospiraceae nov ERR1022481
Subsystem of AGORA2 Lachnospiraceae nov ERR1022481, a genome-scale metabolic model of Lachnospiraceae nov ERR1022481, version 2.01. It holds 1 reaction.

1. bio1
   0.0030965 10-Formyltetrahydrofolate + 0.0030965 2-Demethylmenaquinone 8 + 0.0030965 5-Methyltetrahydrofolate + 0.0030965 acyl carrier protein + 0.025011 Peptidoglycan polymer (n subunits) + 0.0030965 Adenosylcobalamin + 0.42793 L-alanine + 0.0030965 S-Adenosyl-L-methionine + 0.2467 L-arginine + 0.20083 L-asparagine + 0.20083 L-aspartate + 40.1102 ATP + 0.0030965 calcium(2+) + 0.0030965 Chloride + 0.010648 cardiolipin (tetraoctadecanoyl, n-C18:0) + 0.010648 cardiolipin (14-methyl-hexadecanoyl, anteiso-C17) + 0.010648 cardiolipin (15-methyl-hexadecanoyl, iso-C17) + 0.0030965 Coenzyme A + 0.0030965 Co2+ + 0.084104 CTP + 0.0030965 Cu2+ + 0.076147 L-cysteine + 0.018804 dATP + 0.01324 dCTP + 0.01324 dGTP + DNA replication + 0.018804 dTTP + 0.0030965 Flavin adenine dinucleotide oxidized + 0.0030965 Fe2+ + 0.0030965 Fe3+ + 0.21909 L-glutamine + 0.21909 L-glutamate + 0.50987 Glycine + 0.001806 glycerol teichoic acid (n=45), linked, unsubstituted + 0.001806 glycerol teichoic acid (n=45), linked, D-ala substituted + 0.001806 glycerol teichoic acid (n=45), linked, glucose substituted + 0.0030965 Reduced glutathione + 0.13541 GTP + 35.5403 Water + 0.079264 L-histidine + 0.2418 L-isoleucine + 0.0030965 potassium + 0.37539 L-leucine + 0.28544 L-lysine + 0.1278 L-methionine + 0.0030965 magnesium + 0.0030965 Mn2+ + 0.0030965 Menaquinone 8 + 0.0030965 Nicotinamide adenine dinucleotide + 0.0030965 Nicotinamide adenine dinucleotide phosphate + 0.010648 phosphatidylethanolamine (dioctadecanoyl, n-C18:0) + 0.010648 Phosphatidylethanolamine (14-methyl-hexadecanoyl, anteiso-C17) + 0.010648 Phosphatidylethanolamine (15-methyl-hexadecanoyl, iso-C17) + 0.010648 Phosphatidylglycerol (dioctadecanoyl, n-C18:0) + 0.010648 Phosphatidylglycerol (14-methyl-hexadecanoyl, anteiso-C17) + 0.010648 Phosphatidylglycerol (15-methyl-hexadecanoyl, iso-C17) + 0.15452 L-phenylalanine + 0.0030965 Protoheme + 0.18435 L-proline + Protein biosynthesis + 0.0030965 Putrescine + 0.0030965 Pyridoxal 5-phosphate + 0.0030965 Ubiquinone-8 + 0.0030965 Riboflavin + RNA transcription + 0.17946 L-serine + 0.0030965 Siroheme + 0.0030965 sulfate + 0.0030965 Spermidine + 0.001885 minor teichoic acid (acetylgalactosamine glucose phosphate, n=30) + 0.0030965 5,6,7,8-Tetrahydrofolate + 0.0030965 Thiamine diphosphate + 0.21107 L-threonine + 0.047202 L-tryptophan + 0.12068 L-tyrosine + 0.025011 Undecaprenyl diphosphate + 0.090832 UTP + 0.35223 L-valine + 0.0030965 Zinc -> 0.025011 Peptidoglycan polymer (n-1 subunits) + 40 ADP + 0.0030965 apoprotein + Produced biomass + 0.0030965 Cobinamide + 0.0030965 5,6-Dimethylbenzimidazole + 40 proton + 39.9969 hydrogenphosphate + 0.48461 Diphosphate  (cytoplasm)